Basal transcription factors - Charadrius vociferus (killdeer)
KEGG pathway cvf03022
Organism: Charadrius vociferus (killdeer) (Eukaryotes > Animals > Birds > other Neoaves)
Projected from a reference pathway through KEGG orthologs, so not all of it need apply to this organism.
Class: Genetic Information Processing > Transcription

## Genes
  GTF2A1L (104295114): LOW QUALITY PROTEIN: TFIIA-alpha and beta-like factor [K03122]
  GTF2A1 (104296064): transcription initiation factor IIA subunit 1 [K03122]
  GTF2A2 (104287097): transcription initiation factor IIA subunit 2 [K03123]
  GTF2B (104286312): transcription initiation factor IIB [K03124]
  TBP (104292136): TATA-box-binding protein isoform X1 [K03120]
  TBPL1 (104282103): TATA box-binding protein-like protein 1 [K03120]
  TBPL2 (104294360): TATA box-binding protein-like protein 2 [K03120]
  TAF1 (104283553): LOW QUALITY PROTEIN: transcription initiation factor TFIID subunit 1 [K03125; EC 2.3.1.48, 2.7.11.1]
  TAF2 (104282863): transcription initiation factor TFIID subunit 2 [K03128]
  TAF7L (104290230): transcription initiation factor TFIID subunit 7-like [K03132]
  TAF8 (104289310): transcription initiation factor TFIID subunit 8 [K14649]
  TAF3 (104284603): transcription initiation factor TFIID subunit 3 [K14650]
  TAF5 (104283445): transcription initiation factor TFIID subunit 5 [K03130]
  TAF5L (104291842): TAF5-like RNA polymerase II p300/CBP-associated factor-associated factor 65 kDa subunit 5L isoform X1 [K03130]
  TAF4B (104287929): transcription initiation factor TFIID subunit 4B [K03129]
  TAF4 (104293913): transcription initiation factor TFIID subunit 4 [K03129]
  TAF12 (104289394): transcription initiation factor TFIID subunit 12 isoform X1 [K03126]
  TAF9B (104283563): transcription initiation factor TFIID subunit 9B [K14535]
  TAF11 (104289387): transcription initiation factor TFIID subunit 11 [K03135]
  TAF13 (104281905): transcription initiation factor TFIID subunit 13 [K03127]
  TAF15 (104286595): TATA-binding protein-associated factor 2N [K14651]
  104285450: LOW QUALITY PROTEIN: general transcription factor IIE subunit 1-like [K03136]
  GTF2E1 (104281841): general transcription factor IIE subunit 1 [K03136]
  GTF2E2 (104287138): transcription initiation factor IIE subunit beta [K03137]
  GTF2F2 (104282991): general transcription factor IIF subunit 2 [K03139; EC 5.6.2.-]
  GTF2H1 (104292601): general transcription factor IIH subunit 1 [K03141]
  GTF2H2 (104286609): general transcription factor IIH subunit 2 [K03142]
  GTF2H3 (104282183): general transcription factor IIH subunit 3 [K03143]
  ERCC3 (104288510): TFIIH basal transcription factor complex helicase XPB subunit [K10843; EC 5.6.2.4]
  GTF2H5 (104284039): general transcription factor IIH subunit 5 [K10845]
  CDK7 (104285785): cyclin-dependent kinase 7 [K02202; EC 2.7.11.22, 2.7.11.23]
  MNAT1 (104291920): CDK-activating kinase assembly factor MAT1 [K10842]
  CCNH (104288120): cyclin-H [K06634]
  GTF2I (104286505): general transcription factor II-I [K03121]
